Solute transport > primary active transport > P-type ATPase superfamily > P4 family > phospholipid flippase complex
Aegilops tauschii, MapMan bin assignment (PLAZA 5.0)

Identifier: 24.1.2.4.1
Parent bin: Solute transport > primary active transport > P-type ATPase superfamily > P4 family
Child terms with annotated genes: Solute transport > primary active transport > P-type ATPase superfamily > P4 family > phospholipid flippase complex > P4-type ATPase component ALA (9); Solute transport > primary active transport > P-type ATPase superfamily > P4 family > phospholipid flippase complex > regulatory component ALIS (7)

Solute transport > primary active transport > P-type ATPase superfamily > P4 family > phospholipid flippase complex > P4-type ATPase component ALA (9):
AET1Gv20001800 AET1Gv20345300 AET2Gv20428900 AET2Gv20626900 AET3Gv20428300 AET4Gv20452200 AET4Gv20460000 AET7Gv20572500 AET7Gv20897100

Solute transport > primary active transport > P-type ATPase superfamily > P4 family > phospholipid flippase complex > regulatory component ALIS (7):
AET1Gv20841800, AET1Gv20964400, AET4Gv20814800, AET5Gv20887700, AET5Gv20988900, AET6Gv20397500, AET7Gv21180000
